Protein biosynthesis > mRNA quality control > NGD No-Go Decay > DOM34-HBS1 aberrant mRNA detection complex > GTPase component HBS1/SPL33/SKI7
Cardamine hirsuta, MapMan bin assignment (PLAZA 5.0)

Identifier: 17.3.3.1.2
Parent bin: Protein biosynthesis > mRNA quality control > NGD No-Go Decay > DOM34-HBS1 aberrant mRNA detection complex

Genes assigned to this bin (1):
- CARHR202670
